KBase model GCF_000789255.1: genome-scale metabolic model of Geoglobus acetivorans

The model has 757 reactions, 787 metabolites and 380 genes. Metabolites by compartment: cytosol 734, extracellular space 53.
The model file names no subsystems; reactions are grouped by the subsystem or pathway that their identifiers have in BiGG, VMH, KEGG or MetaCyc, so a group may be only a fragment of its pathway.

Subsystems (reactions, genes):
- Reactions with no subsystem: 150, 78
- Exchange and demand reactions: 55, 0
- Transport: 38, 20
- Porphyrin and chlorophyll metabolism: 31, 15
- Purine metabolism: 29, 22
- Glycerophospholipid metabolism: 28, 4
- Pyrimidine metabolism: 26, 21
- Phenylalanine, tyrosine and tryptophan biosynthesis: 18, 14
- Lipopolysaccharide biosynthesis: 18, 0
- Fatty acid elongation: 17, 14
- Glycine, serine and threonine metabolism: 15, 15
- Fatty acid biosynthesis: 15, 11
- Arginine and proline metabolism: 13, 10
- Glycolysis / Gluconeogenesis: 13, 14
- Valine, leucine and isoleucine degradation: 13, 18
- Ubiquinone and other terpenoid-quinone biosynthesis: 11, 4
- Pantothenate and CoA biosynthesis: 10, 8
- Histidine metabolism: 10, 8
- Terpenoid backbone biosynthesis: 10, 5
- Cysteine and methionine metabolism: 10, 7
- Alanine, aspartate and glutamate metabolism: 10, 9
- Folate biosynthesis: 10, 2
- Lipopolysaccharide Biosynthesis / Recycling: 10, 0
- Riboflavin metabolism: 9, 5
- Valine, leucine and isoleucine biosynthesis: 9, 10
- Methane metabolism: 9, 12
- Amino sugar and nucleotide sugar metabolism: 8, 3
- Nicotinate and nicotinamide metabolism: 8, 5
- Inorganic Ion Transport and Metabolism: 7, 8
- Oxidative Phosphorylation: 6, 6
- Citrate cycle (TCA cycle): 6, 7
- Transport, Inner Membrane: 6, 15
- Lysine biosynthesis: 6, 2
- Glyoxylate and dicarboxylate metabolism: 6, 5
- Pyruvate metabolism: 6, 8
- Pentose phosphate pathway: 6, 5
- Thiamine metabolism: 5, 2
- Fatty Acid Degradation: 5, 14
- Peptidoglycan biosynthesis: 5, 1
- Streptomycin biosynthesis: 4, 6
- Alternate Carbon Metabolism: 4, 2
- Propanoate metabolism: 4, 3
- beta-Alanine metabolism: 3, 7
- Lysine degradation: 3, 8
- Cofactor and Prosthetic Group Biosynthesis: 3, 4
- Valine, leucine, and isoleucine metabolism: 3, 3
- D-Glutamine and D-glutamate metabolism: 3, 0
- One carbon pool by folate: 3, 0
- Transport, extracellular: 2, 3
- superpathway of chorismate metabolism: 2, 1
- Tyrosine metabolism: 2, 2
- Citric Acid Cycle: 2, 3
- Nitrogen metabolism: 2, 1
- Glutathione metabolism: 2, 2
- Fructose and mannose metabolism: 2, 2
- Phenylalanine metabolism: 2, 4
- adenosylcobalamin biosynthesis II (aerobic): 2, 1
- Vitamin B6 metabolism: 2, 3
- long-chain fatty acid activation: 2, 8
- Glycerolipid metabolism: 2, 1
- Caffeine metabolism: 2, 0
- Lipid A-core biosynthesis (E. coli K-12): 2, 0
- Benzoate degradation: 1, 2
- (aminomethyl)phosphonate degradation: 1, 1
- Transport, Vacuolar: 1, 0
- Purine and Pyrimidine Biosynthesis: 1, 2
- Peptidoglycan Metabolism: 1, 1
- Inositol phosphate metabolism: 1, 1
- Synthesis and degradation of ketone bodies: 1, 1
- choline-O-sulfate degradation: 1, 1
- Galactose metabolism: 1, 1
- Oxidoreduction of electron transfer metabolites: 1, 11
- rubber biosynthesis: 1, 2
- Butanoate metabolism: 1, 8
- aerobic respiration I (cytochrome c): 1, 3
- Central Metabolism: 1, 1
- Carbon fixation pathways in prokaryotes: 1, 3
- Channel-type facilitator: 1, 2
- Nucleotide Metabolism: 1, 1
- superpathway of histidine, purine, and pyrimidine biosynthesis: 1, 2
- Fatty acid activation: 1, 8
- formaldehyde assimilation I (serine pathway): 1, 0
- Fatty acid synthesis: 1, 0
- superpathway of purine nucleotides de novo biosynthesis II: 1, 0
- Threonine and Lysine Metabolism: 1, 0
- Carbon fixation in photosynthetic organisms: 1, 0
- superpathway of (Kdo)2-lipid A biosynthesis: 1, 0
- Fatty Acid Metabolism: 1, 0
- Toluene degradation: 1, 0
- D-Alanine metabolism: 1, 0
- L-lysine biosynthesis I: 1, 0
- superpathway of phospholipid biosynthesis I (bacteria): 1, 0
- Cell Envelope Biosynthesis: 1, 0
- Teichoic acid biosynthesis: 1, 0

Biomass reaction GramNegativeBiomass auto biomass: 35.5403 H2O + 40.1102 ATP + 0.00309647 NAD + 0.00309647 NADP + 0.00309647 CoA + 0.00309647 FAD + 0.00309647 Pyridoxal phosphate + 0.00309647 S-Adenosyl-L-methionine + 0.219088 L-Glutamate + 0.00309647 Heme + 0.00309647 Mn2+ + 0.50987 Glycine + 0.00309647 Zn2+ + 0.427934 L-Alanine + 0.135407 GTP + 0.285438 L-Lysine + 0.200831 L-Aspartate + 0.00309647 GSH + 0.00309647 Sulfate + 0.246697 L-Arginine + 0.0841036 CTP + 0.219088 L-Glutamine + 0.179456 L-Serine + 0.00309647 TPP + 0.00309647 Cu2+ + 0.127801 L-Methionine + 0.0908319 UTP + 0.00309647 Ca2+ + 0.0472019 L-Tryptophan + 0.154519 L-Phenylalanine + 0.120677 L-Tyrosine + 0.0761465 L-Cysteine + 0.00309647 Tetrahydrofolate + 0.00309647 Cl- + 0.375389 L-Leucine + 0.0170466 dATP + 0.00309647 Putrescine + 0.0792636 L-Histidine + 0.184355 L-Proline + 0.200831 L-Asparagine + 0.00309647 Co2+ + 0.352233 L-Valine + 0.211073 L-Threonine + 0.00309647 Calomide + 0.00309647 10-Formyltetrahydrofolate + 0.00309647 K+ + 0.00309647 Riboflavin + 0.0149958 dGTP + 0.00309647 Mg + 0.00309647 Spermidine + 0.241799 L-Isoleucine + 0.00309647 5-Methyltetrahydrofolate + 0.0149958 dCTP + 0.0170466 TTP + 0.00309647 Siroheme + 0.0250106 Bactoprenyl diphosphate + 0.00309647 Fe2+ + 0.00309647 fe3 + 0.00309647 ACP + 0.00309647 2-Demethylmenaquinone 8 + 0.0250106 core oligosaccharide lipid A + 0.00309647 Menaquinone 8 + 0.010648 phosphatidylethanolamine dioctadecanoyl + 0.010648 Phosphatidylglycerol dioctadecanoyl + 0.00309647 Ubiquinone-8 + 0.0250106 Peptidoglycan polymer (n subunits) + 0.010648 Diisoheptadecanoylphosphatidylethanolamine + 0.010648 Dianteisoheptadecanoylphosphatidylethanolamine + 0.010648 Diisoheptadecanoylphosphatidylglycerol + 0.010648 Dianteisoheptadecanoylphosphatidylglycerol + 0.010648 Stearoylcardiolipin (B. subtilis) + 0.010648 Isoheptadecanoylcardiolipin (B. subtilis) + 0.010648 Anteisoheptadecanoylcardiolipin (B. subtilis) + Protein biosynthesis + DNA replication + RNA transcription => 40 ADP + 39.9969 Phosphate + 0.484603 PPi + 40 H+ + 0.00309647 Dimethylbenzimidazole + 0.00309647 Cobinamide + Biomass + 0.00309647 apo-ACP + 0.0250106 Peptidoglycan polymer (n-1 subunits)